# Chemical carcinogenesis - DNA adducts - Gorilla gorilla gorilla (western lowland gorilla)
KEGG pathway ggo05204
Organism: Gorilla gorilla gorilla (western lowland gorilla) (Eukaryotes > Animals > Mammals > Primates)
Genes are placed on KEGG's reference pathway by orthology. The organism may not use every step.
Class: Human Diseases > Cancer: overview

It has been estimated that exposure to environmental chemical carcinogens may contribute significantly to the causation of a sizable fraction, perhaps a majority, of human cancers. Human carcinogens act through a variety of genotoxic and non-genotoxic mechanisms. Genotoxic carcinogens can attack biological macromolecules such as DNA and RNA either directly or indirectly through metabolism, resulting in the formation of adducts with these macromolecules. If DNA adducts escape cellular repair mechanisms and persist, they may lead to miscoding, resulting in permanent mutations. Mutations cause an undefined number of cell changes, translated into aberrant protein expression and in changes in cell cycle control.

Genes
- NAT1 (101150362): arylamine N-acetyltransferase 1 [K00622; EC 2.3.1.5]
- NAT2 (101152545): arylamine N-acetyltransferase 2 [K00622; EC 2.3.1.5]
- CYP1A2 (101130358): cytochrome P450 1A2 [K07409; EC 1.14.14.1]
- 101134323: sulfotransferase 1A2 [K01014; EC 2.8.2.1]
- 101143578: sulfotransferase 1A3 [K01014; EC 2.8.2.1]
- SULT1A3 (101133638): sulfotransferase 1A3 [K01014; EC 2.8.2.1]
- 115931046: sulfotransferase 1A1 [K01014; EC 2.8.2.1]
- 115931047: sulfotransferase 1A2-like [K01014; EC 2.8.2.1]
- SULT1A2 (115930106): sulfotransferase 1A2 isoform X1 [K01014; EC 2.8.2.1]
- 115931110: sulfotransferase 1A1-like [K01014; EC 2.8.2.1]
- CYP1A1 (101129522): cytochrome P450 1A1 [K07408; EC 1.14.14.1]
- CYP1B1 (101134278): cytochrome P450 1B1 [K07410; EC 1.14.14.1]
- CYP2C8 (101127173): cytochrome P450 2C8 [K17718; EC 1.14.14.1]
- CYP2C9 (101126456): cytochrome P450 2C9 [K17719; EC 1.14.14.51, 1.14.14.52, 1.14.14.53, 1.14.14.-]
- 101151604: cytochrome P450 2C18 isoform X1 [K17720; EC 1.14.14.1]
- 101151965: cytochrome P450 2C19 isoform X1 [K17721; EC 1.14.14.51, 1.14.14.52, 1.14.14.53, 1.14.14.75, 1.14.14.-]
- 101149513: cytochrome P450 3A4 [K17689; EC 1.14.13.32, 1.14.14.55, 1.14.14.56, 1.14.14.57, 1.14.14.73, 1.14.14.-]
- EPHX1 (101130068): epoxide hydrolase 1 [K01253; EC 3.3.2.9]
- GSTA4 (101153728): glutathione S-transferase A4 isoform X1 [K00799; EC 2.5.1.18]
- MGST1 (101144905): microsomal glutathione S-transferase 1 isoform X1 [K00799; EC 2.5.1.18]
- GSTT2B (101146886): glutathione S-transferase theta-2B isoform X1 [K00799; EC 2.5.1.18]
- 101149517: glutathione S-transferase theta-1 isoform X2 [K00799; EC 2.5.1.18]
- 101148684: glutathione S-transferase A2 [K00799; EC 2.5.1.18]
- GSTM2 (101127551): glutathione S-transferase Mu 2 [K00799; EC 2.5.1.18]
- GSTM1 (101129341): glutathione S-transferase mu 1 [K00799; EC 2.5.1.18]
- GSTM4 (101128395): glutathione S-transferase Mu 4 [K00799; EC 2.5.1.18]
- GSTM5 (101130552): glutathione S-transferase mu 5 [K00799; EC 2.5.1.18]
- GSTM3 (101128753): glutathione S-transferase mu 3 [K00799; EC 2.5.1.18]
- MGST3 (101123790): microsomal glutathione S-transferase 3 [K00799; EC 2.5.1.18]
- 101151677: glutathione S-transferase A3-like [K00799; EC 2.5.1.18]
- 101152035: glutathione S-transferase A3 isoform X1 [K00799; EC 2.5.1.18]
- 101153366: glutathione S-transferase A5 [K00799; EC 2.5.1.18]
- MGST2 (101137199): microsomal glutathione S-transferase 2 isoform X1 [K00799; EC 2.5.1.18]
- 101152643: LOW QUALITY PROTEIN: glutathione S-transferase A2 [K00799; EC 2.5.1.18]
- GSTO2 (101147042): glutathione S-transferase omega-2 [K00799; EC 2.5.1.18]
- GSTO1 (101146214): glutathione S-transferase omega-1 isoform X1 [K00799; EC 2.5.1.18]
- 109024512: LOW QUALITY PROTEIN: glutathione S-transferase theta-2-like [K00799; EC 2.5.1.18]
- 101143444: glutathione S-transferase omega-1-like isoform X1 [K00799; EC 2.5.1.18]
- 109027180: glutathione S-transferase A1 isoform X1 [K00799; EC 2.5.1.18]
- 101148081: glutathione S-transferase theta-4 [K00799; EC 2.5.1.18]
- 101132221: glutathione S-transferase theta-4-like [K00799; EC 2.5.1.18]
- 101148812: glutathione S-transferase theta-4 isoform X1 [K00799; EC 2.5.1.18]
- 115934984: glutathione S-transferase A3-like [K00799; EC 2.5.1.18]
- GSTP1 (101141693): glutathione S-transferase P [K23790; EC 2.5.1.18]
- GSTK1 (101151695): glutathione S-transferase kappa 1 isoform X1 [K13299; EC 2.5.1.18]
- HPGDS (101123835): hematopoietic prostaglandin [K04097; EC 5.3.99.2, 2.5.1.18]
- SULT2A1 (101137965): bile salt sulfotransferase [K11822; EC 2.8.2.14]
- 101147010: cytochrome P450 3A5 isoform X1 [K17690; EC 1.14.14.1]
- 101147362: cytochrome P450 3A7 [K17691; EC 1.14.14.1]
- CYP3A7 (115935323): cytochrome P450 3A7 isoform X1 [K17691; EC 1.14.14.1]
- CYP3A43 (101127998): LOW QUALITY PROTEIN: cytochrome P450 3A43 [K17692; EC 1.14.14.1]
- PTGS2 (101146681): prostaglandin G/H synthase 2 [K11987; EC 1.14.99.1]
- 101146638: cytochrome P450 2A6 isoform X1 [K17683; EC 1.14.14.-]
- CYP2A13 (101127384): cytochrome P450 2A13 [K17685; EC 1.14.14.1]
- HSD11B1 (101147766): corticosteroid 11-beta-dehydrogenase isozyme 1 [K15680; EC 1.1.1.146]
- CBR1 (101128365): carbonyl reductase [NADPH] 1 isoform X1 [K00079; EC 1.1.1.184, 1.1.1.189, 1.1.1.197]
- UGT1A6 (101146584): UDP-glucuronosyltransferase 1-1 isoform X3 [K00699; EC 2.4.1.17]
- 101135980: UDP-glucuronosyltransferase 2A3 [K00699; EC 2.4.1.17]
- UGT2A2 (101141727): UDP-glucuronosyltransferase 2A2 isoform X2 [K00699; EC 2.4.1.17]
- 101135156: UDP-glucuronosyltransferase 2B7 isoform X1 [K00699; EC 2.4.1.17]
- UGT2B4 (101141374): UDP-glucuronosyltransferase 2B4 [K00699; EC 2.4.1.17]
- 101140249: LOW QUALITY PROTEIN: UDP-glucuronosyltransferase 2A3 [K00699; EC 2.4.1.17]
- 109026641: UDP-glucuronosyltransferase 2B10 isoform X1 [K00699; EC 2.4.1.17]
- 101139531: UDP-glucuronosyltransferase 2B10-like isoform X1 [K00699; EC 2.4.1.17]
- 101140616: UDP-glucuronosyltransferase 2B11-like isoform X1 [K00699; EC 2.4.1.17]
- UGT2B15 (101133387): UDP-glucuronosyltransferase 2B15 [K00699; EC 2.4.1.17]
- UGT2B17 (101133016): UDP-glucuronosyltransferase 2B17 [K00699; EC 2.4.1.17]
- 115934305: LOW QUALITY PROTEIN: UDP-glucuronosyltransferase 2B15-like [K00699; EC 2.4.1.17]
- 115934311: LOW QUALITY PROTEIN: UDP-glucuronosyltransferase 2B11-like [K00699; EC 2.4.1.17]
- 101146232: LOW QUALITY PROTEIN: UDP-glucuronosyltransferase 1-10 [K00699; EC 2.4.1.17]
- 101145885: LOW QUALITY PROTEIN: UDP-glucuronosyltransferase 1-8 [K00699; EC 2.4.1.17]
- CYP2E1 (101151246): cytochrome P450 2E1 [K07415; EC 1.14.14.-]

Compounds on the reference map, across all species
Hydrogen peroxide; Naphthalene-1,2-diol; N-Acetoxy-4-aminobiphenyl; N-Hydroxy-4-aminobiphenyl; Chromium; Ethylene; Ethylene oxide; 1,2-Dichloroethane; Chloroacetaldehyde; Vinyl chloride; Aflatoxin B1; Melphalan; Benzo[a]pyrene; Thiotepa; 4-Aminobiphenyl; 9-Hydroxybenzo[a]pyrene; N-Nitrosodimethylamine; 1,2-Naphthoquinone; Benzo[a]pyrene-9,10-oxide; Benzo[a]pyrene-7,8-oxide; Benzo[a]pyrene-4,5-oxide; Benzo[a]pyrene-7,8-dihydrodiol; Benzo[a]pyrene-7,8-dihydrodiol-9,10-oxide; 9-Hydroxybenzo[a]pyrene-4,5-oxide; 4,5-Dihydro-4-hydroxy-5-S-glutathionyl-benzo[a]pyrene; 7,8-Dihydro-7-hydroxy-8-S-glutathionyl-benzo[a]pyrene; Glutathione episulfonium ion; 2-Amino-1-methyl-6-phenylimidazo[4,5-b]pyridine; 4-(N-Nitrosomethylamino)-1-(3-pyridyl)-1-butanone; Hydroxyl radical; Sulfur mustard; 2-Amino-3-methylimidazo[4,5-f]quinoline; MeIQx; 7,12-Dimethylbenz[a]anthracene; 1a,11b-Dihydro-4,9-dimethylbenz[a]anthra[3,4-b]oxirene; trans-3,4-Dihydro-3,4-dihydroxy-7,12-dimethylbenz[a]anthracene; Sudan I; (1aalpha,2beta,3alpha,11calpha)-1a,2,3,11c-Tetrahydro-6,11-dimethylbenzo[6,7]phenanthro[3,4-b]oxirene-2,3-diol; 7-Hydroxymethyl-12-methylbenz[a]anthracene; 7-Hydroxymethyl-12-methylbenz[a]anthracene sulfate; 4-[(Hydroxymethyl)nitrosoamino]-1-(3-pyridinyl)-1-butanone; 4-(Nitrosoamino)-1-(3-pyridinyl)-1-butanone; 4-Hydroxy-1-(3-pyridinyl)-1-butanone; 4-Hydroxy-4-(methylnitrosoamino)-1-(3-pyridinyl)-1-butanone; 4-Oxo-1-(3-pyridyl)-1-butanone; N-Nitrosomethanamine; 3-Succinoylpyridine; 4-(Methylnitrosamino)-1-(3-pyridyl)-1-butanol; 1-(Methylnitrosoamino)-4-(3-pyridinyl)-1,4-butanediol; 5-(3-Pyridyl)-2-hydroxytetrahydrofuran; gamma-Hydroxy-3-pyridinebutanoate; alpha-[3-[(Hydroxymethyl)nitrosoamino]propyl]-3-pyridinemethanol; alpha-[3-(Nitrosoamino)propyl]-3-pyridinemethanol; 1-(3-Pyridinyl)-1,4-butanediol; Aflatoxin B1-exo-8,9-epoxide; 4-(Methylnitrosamino)-1-(1-oxido-3-pyridinyl)-1-butanone; 4-(Methylnitrosamino)-1-(3-pyridyl-N-oxide)-1-butanol; 4-(Methylnitrosamino)-1-(3-pyridyl)-1-butanol glucuronide; NNAL-N-glucuronide; 1-Phenylazo-2,6-dihydroxynaphthalene; 1-(4-Hydroxyphenylazo)-2-naphthol; 1-(4-Hydroxyphenylazo)-naphthalene-2,6-diol; 1-(3,4-Dihydroxyphenylazo)-2-naphthol; Benzenediazonium; 4-Acetylaminobiphenyl; 2-Hydroxyamino-1-methyl-6-phenylimidazo[4,5-b]pyridine; 2-Acetoxyamino-1-methyl-6-phenylimidazo[4,5-b]pyridine; N-Sulfonyloxy-PhIP; N-Hydroxy-IQ; N-Acetoxy-IQ; N-Hydroxy-MeIQx; N-Acetoxy-MeIQx; alpha-Hydroxy-NDMA; Methyldiazonium ion; Chloroethylene oxide; S-(2-Chloroethyl)glutathione; 1,2-Dichloroethanol; Methyldiazohydroxide

Related pathways
- Metabolism of xenobiotics by cytochrome P450; Colorectal cancer; Renal cell carcinoma; Prostate cancer; Bladder cancer; Acute myeloid leukemia; Small cell lung cancer; Non-small cell lung cancer; Breast cancer; Hepatocellular carcinoma; Gastric cancer
